Organism: Homo sapiens

Components:
- ACTG1 (Actin, cytoplasmic 2, UniProt P63261)
- ASPM (Abnormal spindle-like microcephaly-associated protein, UniProt Q8IZT6)
- MYO5C (Unconventional myosin-Vc, UniProt Q9NQX4)
- PNMA2 (Paraneoplastic antigen Ma2, UniProt Q9UL42)

hu.MAP: huMAP3_07519.1
Evidence: machine learning method evidence used in automatic assertion (ECO:0008004)

Complex: Predicted complex ACTG1-ASPM-MYO5C-PNMA2
Complex Portal accession: CPX-23992